Pathway: Biosynthesis of unsaturated fatty acids - Shewanella bicestrii
KEGG pathway sbj01040
Organism: Shewanella bicestrii (Prokaryotes > Bacteria > other Gammaproteobacteria > Shewanella)
Projected from a reference pathway through KEGG orthologs, so not all of it need apply to this organism.
Class: Metabolism > Lipid metabolism

[Reactions]
* Palmitoyl-CoA => Hexadecanoic acid. Palmitoyl-CoA + H2O <=> CoA + Hexadecanoic acid (R01274, EC 3.1.2.2, 3.1.2.20, 3.1.2.-). Catalysed by acyl-CoA thioesterase I: CF168_13080; acyl-CoA thioesterase II: tesB (CF168_12295).
* Stearoyl-CoA => Oleoyl-CoA. Stearoyl-CoA + 2 Ferrocytochrome b5 + Oxygen + 2 H+ <=> Oleoyl-CoA + 2 Ferricytochrome b5 + 2 H2O (R02222, EC 1.14.19.1). Catalysed by stearoyl-CoA desaturase (Delta-9 desaturase): CF168_00905.
* Palmitoyl-CoA => Palmitoleoyl-CoA. Palmitoyl-CoA + 2 Ferrocytochrome b5 + Oxygen + 2 H+ <=> Palmitoleoyl-CoA + 2 Ferricytochrome b5 + 2 H2O (R12173, EC 1.14.19.1). Catalysed by stearoyl-CoA desaturase (Delta-9 desaturase): CF168_00905.
